A KEGG organism pathway
Organism: Vreelandella sulfidaeris (Prokaryotes > Bacteria > other Gammaproteobacteria > Vreelandella)
Derived from the reference map by orthology, which does not show that the pathway is active here.

Reaction sequence 1:
1. Cob(II)yrinate a,c diamide => Adenosyl cobyrinate a,c diamide. 2 ATP + 2 Cob(II)yrinate a,c diamide + [Reduced NADPH---hemoprotein reductase] <=> 2 Triphosphate + 2 Adenosyl cobyrinate a,c diamide + [Oxidized NADPH---hemoprotein reductase] (R12184, EC 2.5.1.17). Catalysed by cob(I)alamin adenosyltransferase: cobO (HSBAA_39100), btuR (HSBAA_23680).
2. Adenosyl cobyrinate a,c diamide => Adenosyl cobyrinate hexaamide. Adenosyl cobyrinate a,c diamide + 4 L-Glutamine + 4 ATP + 4 H2O <=> Adenosyl cobyrinate hexaamide + 4 L-Glutamate + 4 Orthophosphate + 4 ADP (R05225, EC 6.3.5.10). Catalysed by adenosylcobyric acid synthase: HSBAA_38460.
3. Adenosyl cobyrinate hexaamide => Adenosyl cobinamide. ATP + Adenosyl cobyrinate hexaamide + (R)-1-Aminopropan-2-ol <=> ADP + Orthophosphate + Adenosyl cobinamide (R07302, EC 6.3.1.10). Catalysed by adenosylcobinamide-phosphate synthase: cobD_2 (HSBAA_39290).
4. Adenosyl cobinamide => Adenosyl cobinamide phosphate. Adenosyl cobinamide + ATP <=> Adenosyl cobinamide phosphate + ADP (R05221, EC 2.7.1.156). Catalysed by adenosylcobinamide kinase / adenosylcobinamide-phosphate guanylyltransferase: HSBAA_39240. Alternatively: Adenosyl cobinamide + GTP <=> Adenosyl cobinamide phosphate + GDP (R06558, EC 2.7.1.156). Catalysed by adenosylcobinamide kinase / adenosylcobinamide-phosphate guanylyltransferase: HSBAA_39240.
* Alternative to steps 3-4: Adenosyl cobyrinate hexaamide => Adenosyl cobinamide phosphate. Adenosyl cobyrinate hexaamide + D-1-Aminopropan-2-ol O-phosphate + ATP <=> Adenosyl cobinamide phosphate + ADP + Orthophosphate (R06529, EC 6.3.1.10). Catalysed by adenosylcobinamide-phosphate synthase: cobD_2.
5. Adenosyl cobinamide phosphate => Adenosine-GDP-cobinamide. Adenosyl cobinamide phosphate + GTP <=> Adenosine-GDP-cobinamide + Diphosphate (R05222, EC 2.7.7.62). Catalysed by adenosylcobinamide kinase / adenosylcobinamide-phosphate guanylyltransferase: HSBAA_39240.
6. New starting compound: Dimethylbenzimidazole => N1-(5-Phospho-alpha-D-ribosyl)-5,6-dimethylbenzimidazole. Nicotinate D-ribonucleotide + Dimethylbenzimidazole <=> Nicotinate + N1-(5-Phospho-alpha-D-ribosyl)-5,6-dimethylbenzimidazole + H+ (R04148, EC 2.4.2.21). Catalysed by nicotinate-nucleotide--dimethylbenzimidazole phosphoribosyltransferase: HSBAA_39300.
7. N1-(5-Phospho-alpha-D-ribosyl)-5,6-dimethylbenzimidazole => alpha-Ribazole. N1-(5-Phospho-alpha-D-ribosyl)-5,6-dimethylbenzimidazole + H2O <=> alpha-Ribazole + Orthophosphate (R04594, EC 3.1.3.73). Catalysed by alpha-ribazole phosphatase: HSBAA_39250, HSBAA_04670.
8. Adenosine-GDP-cobinamide + alpha-Ribazole => Cobamide coenzyme. Cobamide coenzyme + GMP <=> Adenosine-GDP-cobinamide + alpha-Ribazole (R05223, EC 2.7.8.26). Catalysed by adenosylcobinamide-GDP ribazoletransferase: HSBAA_39270.

Reaction sequence 2:
1. Uroporphyrinogen III => Precorrin 2. 2 S-Adenosyl-L-methionine + Uroporphyrinogen III <=> 2 S-Adenosyl-L-homocysteine + Precorrin 2 (R03194, EC 2.1.1.107). Catalysed by uroporphyrin-III C-methyltransferase: HSBAA_36880, HSBAA_13490; uroporphyrin-III C-methyltransferase: HSBAA_64850.
2. Precorrin 2 => Precorrin 3A. S-Adenosyl-L-methionine + Precorrin 2 <=> S-Adenosyl-L-homocysteine + Precorrin 3A + H+ (R03948, EC 2.1.1.130). Catalysed by precorrin-2/cobalt-factor-2 C20-methyltransferase: HSBAA_38950.
3. Precorrin 3A => Precorrin 3B. Precorrin 3A + Oxygen + NADH + H+ <=> Precorrin 3B + NAD+ + H2O (R05217, EC 1.14.13.83). Catalysed by precorrin-3B synthase: HSBAA_38990.
4. Precorrin 3B => Precorrin 4. S-Adenosyl-L-methionine + Precorrin 3B <=> S-Adenosyl-L-homocysteine + Precorrin 4 (R05180, EC 2.1.1.131). Catalysed by precorrin-3B C17-methyltransferase / cobalt-factor III methyltransferase: cobJ (HSBAA_38940).
5. Precorrin 4 => Precorrin 5. S-Adenosyl-L-methionine + Precorrin 4 <=> S-Adenosyl-L-homocysteine + Precorrin 5 (R05181, EC 2.1.1.133). Catalysed by precorrin-4/cobalt-precorrin-4 C11-methyltransferase: cobM (HSBAA_38870).
6. Precorrin 5 => Precorrin 6X. Precorrin 6X + Acetate + S-Adenosyl-L-homocysteine <=> Precorrin 5 + S-Adenosyl-L-methionine + H2O (R05219, EC 2.1.1.152). Catalysed by precorrin-6A synthase: cobF (HSBAA_38860).
7. Precorrin 6X => Precorrin 6Y. Precorrin 6Y + NADP+ <=> Precorrin 6X + NADPH + H+ (R05150, EC 1.3.1.54). Catalysed by precorrin-6A/cobalt-precorrin-6A reductase: HSBAA_38930.
8. Precorrin 6Y => Precorrin 8X. 2 S-Adenosyl-L-methionine + Precorrin 6Y <=> 2 S-Adenosyl-L-homocysteine + Precorrin 8X + CO2 (R05149, EC 2.1.1.132). Catalysed by precorrin-6B C5,15-methyltransferase / cobalt-precorrin-6B C5,C15-methyltransferase: HSBAA_38910.
9. Precorrin 8X <=> Hydrogenobyrinate (R05177, EC 5.4.99.61). Catalysed by precorrin-8X/cobalt-precorrin-8 methylmutase: cobH (HSBAA_38970).
10. Hydrogenobyrinate => Hydrogenobyrinate a,c diamide. Hydrogenobyrinate + 2 L-Glutamine + 2 ATP + 2 H2O <=> Hydrogenobyrinate a,c diamide + 2 Orthophosphate + 2 L-Glutamate + 2 ADP (R05224, EC 6.3.5.9). Catalysed by cobyrinic acid a,c-diamide synthase: HSBAA_39090.
11. Hydrogenobyrinate a,c diamide => Cob(II)yrinate a,c diamide. Hydrogenobyrinate a,c diamide + Cobalt ion + ATP + H2O <=> Cob(II)yrinate a,c diamide + Orthophosphate + ADP + H+ (R05227, EC 6.6.1.2). Catalysed by cobaltochelatase CobN: HSBAA_39000; cobaltochelatase CobS: HSBAA_63420, HSBAA_30970.

Reaction sequence 3 (genes listed for only part of it):
1. Uroporphyrinogen III => Precorrin 2. Reaction R03194 (HSBAA_36880, HSBAA_13490, HSBAA_64850), as in step 1 of reaction sequence 2.
2. Precorrin 2 => Sirohydrochlorin. Reaction R03947. No gene is listed for this step.
3. Sirohydrochlorin => Cobalt-sirohydrochlorin. Reaction R05807. No gene is listed for this step.
4. Cobalt-sirohydrochlorin => Cobalt-factor III. Cobalt-sirohydrochlorin + S-Adenosyl-L-methionine <=> Cobalt-factor III + S-Adenosyl-L-homocysteine (R05808, EC 2.1.1.151). Catalysed by precorrin-2/cobalt-factor-2 C20-methyltransferase: HSBAA_38950.
5. Cobalt-factor III => Cobalt-precorrin 4. S-Adenosyl-L-methionine + Cobalt-factor III + Reduced acceptor <=> S-Adenosyl-L-homocysteine + Cobalt-precorrin 4 + Acceptor (R11580, EC 2.1.1.272). Catalysed by precorrin-3B C17-methyltransferase / cobalt-factor III methyltransferase: cobJ.
6. Cobalt-precorrin 4 => Cobalt-precorrin 5A. Cobalt-precorrin 4 + S-Adenosyl-L-methionine <=> Cobalt-precorrin 5A + S-Adenosyl-L-homocysteine (R05810, EC 2.1.1.271). Catalysed by precorrin-4/cobalt-precorrin-4 C11-methyltransferase: cobM.
7. Cobalt-precorrin 5A => Cobalt-precorrin 5B. Cobalt-precorrin 5A + H2O <=> Cobalt-precorrin 5B + Acetaldehyde (R07772, EC 3.7.1.12). Catalysed by cobalt-precorrin 5A hydrolase: HSBAA_38880.
8. Cobalt-precorrin 5B => Cobalt-precorrin 6. Reaction R07773. No gene is listed for this step.
9. Cobalt-precorrin 6 => Cobalt-dihydro-precorrin 6. Cobalt-precorrin 6 + NADH + H+ <=> Cobalt-dihydro-precorrin 6 + NAD+ (R05812, EC 1.3.1.106). Catalysed by precorrin-6A/cobalt-precorrin-6A reductase: HSBAA_38930.
10. Cobalt-dihydro-precorrin 6 => Cobalt-precorrin 7. Cobalt-dihydro-precorrin 6 + S-Adenosyl-L-methionine <=> Cobalt-precorrin 7 + S-Adenosyl-L-homocysteine + CO2 (R07774, EC 2.1.1.196). Catalysed by precorrin-6B C5,15-methyltransferase / cobalt-precorrin-6B C5,C15-methyltransferase: HSBAA_38910.
11. Cobalt-precorrin 7 => Cobalt-precorrin 8. Cobalt-precorrin 7 + S-Adenosyl-L-methionine <=> Cobalt-precorrin 8 + S-Adenosyl-L-homocysteine (R07775, EC 2.1.1.289). Catalysed by precorrin-6B C5,15-methyltransferase / cobalt-precorrin-6B C5,C15-methyltransferase: HSBAA_38910.
12. Cobalt-precorrin 8 <=> Cobyrinate (R05814, EC 5.4.99.60). Catalysed by precorrin-8X/cobalt-precorrin-8 methylmutase: cobH.
13. Cobyrinate => Cob(II)yrinate a,c diamide. Cobyrinate + 2 L-Glutamine + 2 ATP + 2 H2O <=> Cob(II)yrinate a,c diamide + 2 L-Glutamate + 2 ADP + 2 Orthophosphate (R05815, EC 6.3.5.11). Catalysed by cobyrinic acid a,c-diamide synthase: HSBAA_39090.

Reaction sequence 4 (genes listed for only part of it):
1. L-Glutamate => L-Glutamyl-tRNA(Glu). Reaction R05578. No gene is listed for this step.
2. L-Glutamyl-tRNA(Glu) => (S)-4-Amino-5-oxopentanoate. Reaction R04109. No gene is listed for this step.
3. (S)-4-Amino-5-oxopentanoate => 5-Aminolevulinate. 5-Aminolevulinate <=> (S)-4-Amino-5-oxopentanoate (R02272, EC 5.4.3.8). Catalysed by glutamate-1-semialdehyde 2,1-aminomutase: HSBAA_66840.
4. 5-Aminolevulinate => Porphobilinogen. 2 5-Aminolevulinate <=> Porphobilinogen + 2 H2O (R00036, EC 4.2.1.24). Catalysed by porphobilinogen synthase: HSBAA_53590.
5. Porphobilinogen => Hydroxymethylbilane. 4 Porphobilinogen + H2O <=> Hydroxymethylbilane + 4 Ammonia (R00084, EC 2.5.1.61). Catalysed by hydroxymethylbilane synthase: hemC (HSBAA_64800).
6. Hydroxymethylbilane => Uroporphyrinogen III. Hydroxymethylbilane <=> Uroporphyrinogen III + H2O (R03165, EC 4.2.1.75). Catalysed by uroporphyrinogen-III synthase: HSBAA_64810.
7. Uroporphyrinogen III => Coproporphyrinogen III. Uroporphyrinogen III <=> Coproporphyrinogen III + 4 CO2 (R03197, EC 4.1.1.37). Catalysed by uroporphyrinogen decarboxylase: HSBAA_62920, HSBAA_62930.
8. Coproporphyrinogen III => Protoporphyrinogen IX. Coproporphyrinogen III + Oxygen <=> Protoporphyrinogen IX + 2 CO2 + 2 H2O (R03220, EC 1.3.3.3). Catalysed by coproporphyrinogen III oxidase: hemF (HSBAA_08910). Alternatively: Coproporphyrinogen III + 2 S-Adenosyl-L-methionine <=> Protoporphyrinogen IX + 2 CO2 + 2 L-Methionine + 2 5'-Deoxyadenosine (R06895, EC 1.3.98.3). Catalysed by oxygen-independent coproporphyrinogen III oxidase: HSBAA_52480.
9. Protoporphyrinogen IX => Protoporphyrin. Protoporphyrinogen IX + 3 Acceptor <=> Protoporphyrin + 3 Reduced acceptor (R12605, EC 1.3.99.-). Catalysed by protoporphyrinogen IX oxidase: HSBAA_66810, HSBAA_40050.
10. Protoporphyrin => Heme. Reaction R00310. No gene is listed for this step.

Further reactions:
* Cob(I)yrinate a,c diamide => Adenosyl cobyrinate a,c diamide. Cob(I)yrinate a,c diamide + ATP <=> Adenosyl cobyrinate a,c diamide + Triphosphate (R05220, EC 2.5.1.17). Catalysed by cob(I)alamin adenosyltransferase: cobO, btuR.
* Uroporphyrinogen I => Coproporphyrinogen I. Uroporphyrinogen I <=> Coproporphyrinogen I + 4 CO2 (R04972, EC 4.1.1.37). Catalysed by uroporphyrinogen decarboxylase: HSBAA_62920, HSBAA_62930.
* Protoporphyrin => Magnesium protoporphyrin. ATP + Protoporphyrin + Magnesium cation + H2O <=> ADP + Orthophosphate + Magnesium protoporphyrin + 2 H+ (R03877, EC 6.6.1.1). Catalysed by magnesium chelatase subunit I: HSBAA_39120.
* Fe2+ => Fe3+. Oxygen + 4 Fe2+ + 4 H+ <=> 4 Fe3+ + 2 H2O (R00078, EC 1.16.3.1). Catalysed by bacterioferritin: bfr (HSBAA_08160).
* Heme => Heme O. Heme + H2O + trans,trans-Farnesyl diphosphate <=> Heme O + Diphosphate (R07411, EC 2.5.1.141). Catalysed by heme o synthase: HSBAA_14710, HSBAA_35420.
* Heme O => Heme A. Heme O + H2O + 2 Acceptor <=> Heme A + 2 Reduced acceptor (R07412, EC 1.17.99.9). Catalysed by heme a synthase: HSBAA_35430.
* Cob(I)alamin => Cobamide coenzyme. ATP + Cob(I)alamin <=> Triphosphate + Cobamide coenzyme (R01492, EC 2.5.1.17). Catalysed by cob(I)alamin adenosyltransferase: cobO, btuR.
* L-Threonine O-3-phosphate => D-1-Aminopropan-2-ol O-phosphate. L-Threonine O-3-phosphate <=> D-1-Aminopropan-2-ol O-phosphate + CO2 (R06530, EC 4.1.1.81). Catalysed by threonine-phosphate decarboxylase: cobD_1 (HSBAA_39280).
* Cobinamide => Adenosyl cobinamide. ATP + Cobinamide <=> Triphosphate + Adenosyl cobinamide (R07268, EC 2.5.1.17). Catalysed by cob(I)alamin adenosyltransferase: cobO, btuR.

Name of this pathway: Porphyrin metabolism - Vreelandella sulfidaeris
KEGG pathway hsr00860
Class: Metabolism > Metabolism of cofactors and vitamins

Modules complete in this genome:
* Cobalamin biosynthesis, cobyrinate a,c-diamide => cobalamin (M00122)
